Organism: Triticum aestivum
Source: MapMan bin assignment (PLAZA 5.0)

Ribonucleoprotein (5):
- LOC123051986 (29 kDa ribonucleoprotein A, chloroplastic)
- LOC123044103 (29 kDa ribonucleoprotein A, chloroplastic)
- LOC123085968 (RNA-binding protein CP29B, chloroplastic)
- LOC123092005 (RNA-binding protein CP29B, chloroplastic)
- LOC123187853 (29 kDa ribonucleoprotein A, chloroplastic)

Ribonucleoprotein (6):
- LOC123155820 (31 kDa ribonucleoprotein, chloroplastic)
- LOC123113146 (28 kDa ribonucleoprotein, chloroplastic)
- LOC123163796 (28 kDa ribonucleoprotein, chloroplastic)
- LOC100415840 (28 kDa ribonucleoprotein, chloroplastic)
- LOC123104863 (28 kDa ribonucleoprotein, chloroplastic)
- LOC543186 (28 kDa ribonucleoprotein, chloroplastic)

Ribonucleoprotein (2):
LOC123052842 LOC123188722

Ribonucleoprotein (3):
- LOC123046630 (33 kDa ribonucleoprotein, chloroplastic)
- LOC123054503 (33 kDa ribonucleoprotein, chloroplastic)
- LOC123190359 (33 kDa ribonucleoprotein, chloroplastic)

MapMan bin: RNA processing > organelle machinery > plastidial mRNA stabilisation
Identifier: 16.11.2
Parent bin: RNA processing > organelle machinery
Child terms with annotated genes: RNA processing > organelle machinery > plastidial mRNA stabilisation > ribonucleoprotein (CP29) (5); RNA processing > organelle machinery > plastidial mRNA stabilisation > ribonucleoprotein (CP31) (6); RNA processing > organelle machinery > plastidial mRNA stabilisation > ribonucleoprotein (CP33a) (2); RNA processing > organelle machinery > plastidial mRNA stabilisation > ribonucleoprotein (CP33b) (3)
